Heme O biosynthesis in Ancylobacter novellus DSM 506

Class: Porphyrin-containing compound metabolism. Proteins placed by automatic annotation (unreviewed entries).

Sub-pathway: heme O from protoheme
Step 1 of 1: heme o synthase (EC 2.5.1.141). Genes: ctaB (Snov_0586, D7A499)
  heme b + (2E,6E)-farnesyl diphosphate + H2O = Fe(II)-heme o + diphosphate [RHEA:28070]
